One subsystem of Gut microbiome atlas model msp_1855, a genome-scale metabolic model of unclassified Clostridiales 2 (metagenomic species pangenome msp_1855): 12 reactions.
The model file names no subsystems; reactions are grouped by the subsystem or pathway that their identifiers have in BiGG, VMH, KEGG or MetaCyc, so a group may be only a fragment of its pathway.

- 2 5-Aminolevulinate -> 2 H2O + H+ + Porphobilinogen in the cytosol. 5-Aminolevulinate hydro-lyase(adding 5-aminolevulinate and (EC 4.2.1.24), no gene assigned.
- H2O + 4 Porphobilinogen -> 4 NH3 + Hydroxymethylbilane in the cytosol. Porphobilinogen ammonia-lyase (polymerizing) (EC 2.5.1.61, 4.3.1.8), no gene assigned.
- Hydroxymethylbilane <-> H2O + UroporphyrinogenIII in the cytosol. Hydroxymethylbilane hydro-lyase(cyclizing) (EC 4.2.1.75), no gene assigned.
- 2 S-Adenosyl-L-methionine + UroporphyrinogenIII <-> 2 S-Adenosyl-homocysteine + 2 H+ + Precorrin 2 in the cytosol. S-Adenosyl-L-methionine:uroporphyrin-III C-methyltransferase (EC 2.1.1.107), no gene assigned.
- S-Adenosyl-L-methionine + Precorrin 4 <-> S-Adenosyl-homocysteine + H+ + Precorrin 5 in the cytosol. S-adenosyl-L-methionine:precorrin-4 C11 methyltransferase (EC 2.1.1.133), no gene assigned.
- S-Adenosyl-L-methionine + Cobalt-precorrin 4 <-> S-Adenosyl-homocysteine + Cobalt-precorrin 5 in the cytosol. cobalt-precorrin-4 methyltransferase (EC 2.1.1.133), no gene assigned.
- Protoporphyrin + Fe2+ -> Heme + 2 H+ in the cytosol. Protoporphyrin ferro-lyase (EC 4.99.1.1), no gene assigned.
- 5-Aminolevulinate <-> L-Glutamate1-semialdehyde in the cytosol. (S)-4-Amino-5-oxopentanoate 4,5-aminomutase (EC 5.4.3.8), no gene assigned.
- NADPH + H+ + L-Glutamyl-tRNA-Glu <-> NADP + L-Glutamate1-semialdehyde + tRNA-Glu in the cytosol. L-glutamate-semialdehyde: NADP+ (EC 1.2.1.70), no gene assigned.
- ATP + L-Glutamate + H+ + tRNA-Glu -> PPi + AMP + L-Glutamyl-tRNA-Glu in the cytosol. L-Glutamate:tRNA(Glu) ligase (AMP-forming) (EC 6.1.1.17, 6.1.1.24), no gene assigned.
- H2O + alpha-Ribazole 5'-phosphate -> Phosphate + H+ + alpha-Ribazole in the cytosol. alpha-ribazole 5-phosphate phosphatase (EC 3.1.3.73), no gene assigned.
- 2 S-Adenosyl-L-methionine + CoproporphyrinogenIII <-> 2 CO2 + 2 L-Methionine + ProtoporphyrinogenIX + 2 5'-Deoxyadenosine in the cytosol. coproporphyrinogen-III:S-adenosyl-L-methionine (EC 1.3.99.22), no gene assigned.

Subsystem: Porphyrin and chlorophyll metabolism